# Glycerophospholipid metabolism - Leptonychotes weddellii (Weddell seal)
KEGG pathway lww00564
Organism: Leptonychotes weddellii (Weddell seal) (Eukaryotes > Animals > Mammals > Carnivora)
Derived from the reference map by orthology, which does not show that the pathway is active here.
Class: Metabolism > Lipid metabolism

[Phosphatidylcholine (PC) biosynthesis, choline => PC (module M00090, complete in this genome)]
(1) Choline => Choline phosphate. ATP + Choline <=> ADP + Choline phosphate (R01021, EC 2.7.1.32). Catalysed by choline/ethanolamine kinase: CHKA (102735302), CHKB (102748253).
(2) Choline phosphate => CDP-choline. CTP + Choline phosphate <=> Diphosphate + CDP-choline (R01890, EC 2.7.7.15). Catalysed by choline-phosphate cytidylyltransferase: PCYT1A (102747203), PCYT1B (102750219).
(3) CDP-choline => Phosphatidylcholine. CDP-choline + 1,2-Diacyl-sn-glycerol <=> CMP + Phosphatidylcholine (R01321, EC 2.7.8.2). Catalysed by diacylglycerol cholinephosphotransferase: CHPT1 (102726572); choline/ethanolamine phosphotransferase: CEPT1 (102737570).

[Phosphatidylcholine (PC) biosynthesis, PE => PC (module M00091, complete in this genome)]
(1) Phosphatidylethanolamine => Phosphatidyl-N-methylethanolamine. S-Adenosyl-L-methionine + Phosphatidylethanolamine <=> S-Adenosyl-L-homocysteine + Phosphatidyl-N-methylethanolamine (R02056, EC 2.1.1.17). Catalysed by phosphatidylethanolamine/phosphatidyl-N-methylethanolamine N-methyltransferase: PEMT (102749850).
(2) Phosphatidyl-N-methylethanolamine => Phosphatidyl-N-dimethylethanolamine. S-Adenosyl-L-methionine + Phosphatidyl-N-methylethanolamine <=> S-Adenosyl-L-homocysteine + Phosphatidyl-N-dimethylethanolamine (R03424, EC 2.1.1.71). Catalysed by phosphatidylethanolamine/phosphatidyl-N-methylethanolamine N-methyltransferase: PEMT.
(3) Phosphatidyl-N-dimethylethanolamine => Phosphatidylcholine. S-Adenosyl-L-methionine + Phosphatidyl-N-dimethylethanolamine <=> S-Adenosyl-L-homocysteine + Phosphatidylcholine (R01320, EC 2.1.1.71). Catalysed by phosphatidylethanolamine/phosphatidyl-N-methylethanolamine N-methyltransferase: PEMT.

[Phosphatidylethanolamine (PE) biosynthesis, ethanolamine => PE (module M00092, complete in this genome)]
(1) Ethanolamine => Ethanolamine phosphate. ATP + Ethanolamine <=> ADP + Ethanolamine phosphate (R01468, EC 2.7.1.82). Catalysed by ethanolamine kinase: ETNK1 (102728990), ETNK2 (102734840); choline/ethanolamine kinase: CHKA, CHKB.
(2) Ethanolamine phosphate => CDP-ethanolamine. CTP + Ethanolamine phosphate <=> Diphosphate + CDP-ethanolamine (R02038, EC 2.7.7.14). Catalysed by ethanolamine-phosphate cytidylyltransferase: PCYT2 (102739720).
(3) CDP-ethanolamine => Phosphatidylethanolamine. CDP-ethanolamine + 1,2-Diacyl-sn-glycerol <=> CMP + Phosphatidylethanolamine (R02057, EC 2.7.8.1). Catalysed by ethanolaminephosphotransferase: SELENOI (102746563); choline/ethanolamine phosphotransferase: CEPT1.

[Phosphatidylethanolamine (PE) biosynthesis, PA => PS => PE (module M00093, partly present)]
(1) Phosphatidate => CDP-diacylglycerol. CTP + Phosphatidate <=> Diphosphate + CDP-diacylglycerol (R01799, EC 2.7.7.41). Catalysed by phosphatidate cytidylyltransferase: CDS1 (102735424), CDS2 (102737682).
(2) CDP-diacylglycerol => Phosphatidylserine. Reaction R01800. No gene is listed for this step.
(3) Phosphatidylserine => Phosphatidylethanolamine. Phosphatidylserine <=> Phosphatidylethanolamine + CO2 (R02055, EC 4.1.1.65). Catalysed by phosphatidylserine decarboxylase: PISD (102735667).

[Further reactions]
  Choline => Acetylcholine. Acetyl-CoA + Choline <=> CoA + Acetylcholine (R01023, EC 2.3.1.6). Catalysed by choline O-acetyltransferase: CHAT (102743973).
  Acetylcholine => Choline. Acetylcholine + H2O <=> Choline + Acetate (R01026, EC 3.1.1.7). Catalysed by acetylcholinesterase: ACHE (102737576).
  Choline phosphate => Choline. Choline phosphate + H2O <=> Choline + Orthophosphate (R06871, EC 3.1.3.75). Catalysed by phosphoethanolamine/phosphocholine phosphatase: PHOSPHO1 (102734986).
  Phosphatidylcholine => Phosphatidate. Phosphatidylcholine + H2O <=> Phosphatidate + Choline (R01310, EC 3.1.4.4). Catalysed by phospholipase D1/2: PLD2 (102726528), PLD1 (102734690); phospholipase D3/4: PLD4 (102727825), PLD3 (102743849).
  Phosphatidate => 1,2-Diacyl-sn-glycerol. Phosphatidate + H2O <=> 1,2-Diacyl-sn-glycerol + Orthophosphate (R02239, EC 3.1.3.4). Catalysed by phospholipid phosphatase: PLPP3 (102725915), PLPP2 (102730545), PLPP1 (102749851); phosphatidate phosphatase LPIN: LPIN2 (102739430), LPIN1 (102745689), LPIN3 (102748102); diacylglycerol diphosphate phosphatase / phosphatidate phosphatase: PLPP5 (102731395).
  1,2-Diacyl-sn-glycerol => Phosphatidate. ATP + 1,2-Diacyl-sn-glycerol <=> ADP + Phosphatidate (R02240, EC 2.7.1.107). Catalysed by diacylglycerol kinase (ATP): DGKQ (102726344), DGKG (102730011), DGKA (102731218), DGKI (102735297), DGKE (102737145), DGKD (102739550), DGKB (102741157), DGKH (102748121), DGKZ (102750876).
  Phosphatidylcholine => 1-Acyl-sn-glycero-3-phosphocholine. Phosphatidylcholine + H2O <=> 1-Acyl-sn-glycero-3-phosphocholine + Fatty acid (R01315, EC 3.1.1.4). Catalysed by secretory phospholipase A2: PLA2G1B (102725732), PLA2G12B (102725882), PLA2G2D (102734445), PLA2G2E (102734737), PLA2G3 (102739977), PLA2G12A (102741726), PLA2G5 (102745430), PLA2G2F (102745741), PLA2G2C (102746056), 102748012; phospholipase B1, membrane-associated: PLB1 (102729365), PLB1 (115937069); cytosolic phospholipase A2: PLA2G4A (102726466), PLA2G4F (102747850), PLA2G4D (102748150), PLA2G4E (102748440); HRAS-like suppressor 3: PLAAT3 (102727754).
  1-Acyl-sn-glycero-3-phosphocholine => Phosphatidylcholine. Acyl-CoA + 1-Acyl-sn-glycero-3-phosphocholine <=> CoA + Phosphatidylcholine (R01318, EC 2.3.1.23). Catalysed by lysophosphatidylcholine acyltransferase / lyso-PAF acetyltransferase: LPCAT2 (102726306), LPCAT1 (102748909); lysophospholipid acyltransferase: LPCAT4 (102744393); lysophospholipid acyltransferase 5: LPCAT3 (102736683).
  Phosphatidylcholine => 2-Acyl-sn-glycero-3-phosphocholine. Phosphatidylcholine + H2O <=> 2-Acyl-sn-glycero-3-phosphocholine + Fatty acid (R01316, EC 3.1.1.32). Catalysed by HRAS-like suppressor 3: PLAAT3.
  Phosphatidylcholine => 1-Acyl-sn-glycero-3-phosphocholine. Phosphatidylcholine + Sterol <=> 1-Acyl-sn-glycero-3-phosphocholine + Steryl ester (R02114, EC 2.3.1.43). Catalysed by lecithin-cholesterol acyltransferase: LCAT (102732733).
  1-Acyl-sn-glycero-3-phosphocholine => sn-Glycero-3-phosphocholine. 1-Acyl-sn-glycero-3-phosphocholine + H2O <=> sn-Glycero-3-phosphocholine + Fatty acid (R02746, EC 3.1.1.5). Catalysed by lysophospholipase I: LYPLA1 (102735104); lysophospholipase III: PLA2G15 (102738847); phospholipase B1, membrane-associated: PLB1; lysophospholipid hydrolase: PNPLA6 (102729369).
  sn-Glycero-3-phosphocholine => sn-Glycerol 3-phosphate + Choline. sn-Glycero-3-phosphocholine + H2O <=> Choline + sn-Glycerol 3-phosphate (R01030, EC 3.1.4.2). Catalysed by glycerophosphocholine phosphodiesterase GPCPD1: GPCPD1 (102737079); glycerophosphocholine phosphodiesterase: GDPD5 (102726635).
  sn-Glycerol 3-phosphate <=> Glycerone phosphate. sn-Glycerol 3-phosphate + NAD+ <=> Glycerone phosphate + NADH + H+ (R00842, EC 1.1.1.8). Catalysed by glycerol-3-phosphate dehydrogenase (NAD+): GPD1L (102727097), GPD1 (102730427).
  Glycerone phosphate => Acylglycerone phosphate. Acyl-CoA + Glycerone phosphate <=> CoA + Acylglycerone phosphate (R01013, EC 2.3.1.42). Catalysed by glyceronephosphate O-acyltransferase: GNPAT (102729554).
  1-Acyl-sn-glycerol 3-phosphate => Phosphatidate. Phosphatidate + CoA <=> 1-Acyl-sn-glycerol 3-phosphate + Acyl-CoA (R02241, EC 2.3.1.51). Catalysed by lysophosphatidate acyltransferase: AGPAT1 (102730256), AGPAT2 (102746719); lysocardiolipin and lysophospholipid acyltransferase: LCLAT1 (102732566); lysophospholipid acyltransferase 1/2: MBOAT2 (102728056), MBOAT1 (102729101); lysophosphatidic acid acyltransferase / lysophosphatidylinositol acyltransferase: AGPAT3 (102739331), AGPAT4 (102745251); lysophosphatidiate acyltransferase: AGPAT5 (102739015).
  sn-Glycerol 3-phosphate <=> Glycerone phosphate. sn-Glycerol 3-phosphate + FAD <=> Glycerone phosphate + FADH2 (R00848, EC 1.1.5.3). Catalysed by glycerol-3-phosphate dehydrogenase: GPD2 (102739068).
  sn-Glycerol 3-phosphate => 1-Acyl-sn-glycerol 3-phosphate. sn-Glycerol 3-phosphate + Acyl-CoA <=> 1-Acyl-sn-glycerol 3-phosphate + CoA (R00851, EC 2.3.1.15). Catalysed by glycerol-3-phosphate O-acyltransferase 1/2: GPAM (102731529), GPAT2 (102747921); glycerol-3-phosphate O-acyltransferase 3/4: GPAT4 (102738430), GPAT3 (102742140).
  CDP-glycerol => sn-Glycerol 3-phosphate. CDP-glycerol + H2O <=> CMP + sn-Glycerol 3-phosphate (R00855, EC 3.6.1.16). Catalysed by manganese-dependent ADP-ribose/CDP-alcohol diphosphatase: ADPRM (102728358).
  Phosphatidylcholine => Phosphatidylserine. Phosphatidylcholine + L-Serine <=> Phosphatidylserine + Choline (R07377). Catalysed by phosphatidylserine synthase 1: PTDSS1 (102735898), 102748049.
  Phosphatidylserine => 2-Acyl-sn-glycero-3-phosphoserine. Phosphatidylserine + H2O <=> 2-Acyl-sn-glycero-3-phosphoserine + Fatty acid (R04034, EC 3.1.1.111, 3.1.1.32). Catalysed by phosphatidylserine sn-1 acylhydrolase: 102744491, PLA1A (102748742); HRAS-like suppressor 3: PLAAT3.
  2-Acyl-sn-glycero-3-phosphocholine => sn-Glycero-3-phosphocholine. 2-Acyl-sn-glycero-3-phosphocholine + H2O <=> sn-Glycero-3-phosphocholine + Fatty acid (R02747, EC 3.1.1.5). Catalysed by phospholipase B1, membrane-associated: PLB1; lysophospholipid hydrolase: PNPLA6.
  Phosphatidylethanolamine => Phosphatidate. Phosphatidylethanolamine + H2O <=> Ethanolamine + Phosphatidate (R02051, EC 3.1.4.4). Catalysed by phospholipase D1/2: PLD2, PLD1; phospholipase D3/4: PLD4, PLD3.
  Phosphatidylethanolamine => Ethanolamine phosphate + 1,2-Diacyl-sn-glycerol. Phosphatidylethanolamine + H2O <=> 1,2-Diacyl-sn-glycerol + Ethanolamine phosphate (R02052, EC 3.1.4.62). Catalysed by sphingomyelin synthase / ceramide phosphoethanolamine synthase / phosphatidylethanolamine phospholipase C: SGMS1 (102736183), SGMS2 (102736720); ceramide phosphoethanolamine synthase / phosphatidylethanolamine phospholipase C: SAMD8 (102727406).
  Ethanolamine phosphate => Acetaldehyde. Ethanolamine phosphate + H2O <=> Acetaldehyde + Ammonia + Orthophosphate (R00748, EC 4.2.3.2). Catalysed by ethanolamine-phosphate phospho-lyase: ETNPPL (102739736).
  Ethanolamine phosphate => Ethanolamine. Ethanolamine phosphate + H2O <=> Ethanolamine + Orthophosphate (R06870, EC 3.1.3.75). Catalysed by phosphoethanolamine/phosphocholine phosphatase: PHOSPHO1.
  Phosphatidylethanolamine => 1-Acyl-sn-glycero-3-phosphoethanolamine. Phosphatidylethanolamine + H2O <=> 1-Acyl-sn-glycero-3-phosphoethanolamine + Fatty acid (R02053, EC 3.1.1.4). Catalysed by secretory phospholipase A2: PLA2G1B, PLA2G12B, PLA2G2D, PLA2G2E, PLA2G3, PLA2G12A, PLA2G5, PLA2G2F, PLA2G2C, 102748012; phospholipase B1, membrane-associated: PLB1; cytosolic phospholipase A2: PLA2G4A, PLA2G4F, PLA2G4D, PLA2G4E; HRAS-like suppressor 3: PLAAT3.
  1-Acyl-sn-glycero-3-phosphoethanolamine => sn-Glycero-3-phosphoethanolamine. 1-Acyl-sn-glycero-3-phosphoethanolamine + H2O <=> Fatty acid + sn-Glycero-3-phosphoethanolamine (R03416, EC 3.1.1.5). Catalysed by lysophospholipase I: LYPLA1; phospholipase B1, membrane-associated: PLB1; lysophospholipid hydrolase: PNPLA6.
  sn-Glycero-3-phosphoethanolamine => Ethanolamine + sn-Glycerol 3-phosphate. sn-Glycero-3-phosphoethanolamine + H2O <=> Ethanolamine + sn-Glycerol 3-phosphate (R01470, EC 3.1.4.2). Catalysed by glycerophosphocholine phosphodiesterase GPCPD1: GPCPD1; glycerophosphocholine phosphodiesterase: GDPD5.
  1-Acyl-sn-glycero-3-phosphoethanolamine => Phosphatidylethanolamine. Phosphatidylethanolamine + CoA <=> 1-Acyl-sn-glycero-3-phosphoethanolamine + Acyl-CoA (R04480, EC 2.3.1.23). Catalysed by lysophospholipid acyltransferase: LPCAT4; lysophospholipid acyltransferase 5: LPCAT3; lysophospholipid acyltransferase 1/2: MBOAT2, MBOAT1.
  Phosphatidylethanolamine => 2-Acyl-sn-glycero-3-phosphoethanolamine. Phosphatidylethanolamine + H2O <=> 2-Acyl-sn-glycero-3-phosphoethanolamine + Fatty acid (R02054, EC 3.1.1.32). Catalysed by HRAS-like suppressor 3: PLAAT3.
  2-Acyl-sn-glycero-3-phosphoethanolamine => sn-Glycero-3-phosphoethanolamine. 2-Acyl-sn-glycero-3-phosphoethanolamine + H2O <=> Fatty acid + sn-Glycero-3-phosphoethanolamine (R03417, EC 3.1.1.5). Catalysed by phospholipase B1, membrane-associated: PLB1; lysophospholipid hydrolase: PNPLA6.
  Phosphatidylethanolamine => Phosphatidylserine. Phosphatidylethanolamine + L-Serine <=> Phosphatidylserine + Ethanolamine (R07376, EC 2.7.8.29). Catalysed by phosphatidylserine synthase 2: PTDSS2 (102735838).
  CDP-diacylglycerol => Phosphatidylglycerophosphate. CDP-diacylglycerol + sn-Glycerol 3-phosphate <=> CMP + Phosphatidylglycerophosphate (R01801, EC 2.7.8.5). Catalysed by CDP-diacylglycerol---glycerol-3-phosphate 3-phosphatidyltransferase: PGS1 (102741181).
  CDP-diacylglycerol + Phosphatidylglycerol => Cardiolipin. Phosphatidylglycerol + CDP-diacylglycerol <=> Cardiolipin + CMP (R02030, EC 2.7.8.41). Catalysed by cardiolipin synthase (CMP-forming): CRLS1 (102733362).
  Monolysocardiolipin => Cardiolipin. Acyl-CoA + Monolysocardiolipin <=> CoA + Cardiolipin (R09037, EC 2.3.1.-). Catalysed by monolysocardiolipin acyltransferase: TAFAZZIN (102745785); lysocardiolipin and lysophospholipid acyltransferase: LCLAT1.
  CDP-diacylglycerol => 1-Phosphatidyl-D-myo-inositol. CDP-diacylglycerol + myo-Inositol <=> CMP + 1-Phosphatidyl-D-myo-inositol (R01802, EC 2.7.8.11). Catalysed by CDP-diacylglycerol--inositol 3-phosphatidyltransferase: CDIPT (102732188).
  1-Acylglycerophosphoinositol => 1-Phosphatidyl-D-myo-inositol. Acyl-CoA + 1-Acylglycerophosphoinositol <=> CoA + 1-Phosphatidyl-D-myo-inositol (R09034, EC 2.3.1.-). Catalysed by lysocardiolipin and lysophospholipid acyltransferase: LCLAT1; lysophospholipid acyltransferase 7: MBOAT7 (102745378); lysophosphatidic acid acyltransferase / lysophosphatidylinositol acyltransferase: AGPAT3, AGPAT4.
  1-Acyl-sn-glycero-3-phosphoserine => Phosphatidylserine. Acyl-CoA + 1-Acyl-sn-glycero-3-phosphoserine <=> CoA + Phosphatidylserine (R09035, EC 2.3.1.-). Catalysed by lysophospholipid acyltransferase: LPCAT4; lysophospholipid acyltransferase 5: LPCAT3; lysophospholipid acyltransferase 1/2: MBOAT2, MBOAT1.
  1-Acyl-sn-glycero-3-phosphoglycerol => Phosphatidylglycerol. Acyl-CoA + 1-Acyl-sn-glycero-3-phosphoglycerol <=> CoA + Phosphatidylglycerol (R09036, EC 2.3.1.-). Catalysed by lysophosphatidylcholine acyltransferase / lyso-PAF acetyltransferase: LPCAT2, LPCAT1; lysophospholipid acyltransferase: LPCAT4; lysocardiolipin and lysophospholipid acyltransferase: LCLAT1; lysophosphatidylglycerol acyltransferase 1: LPGAT1 (102735337).

[Modules complete in this genome]
  Phosphatidylcholine (PC) biosynthesis, choline => PC (M00090)
  Phosphatidylcholine (PC) biosynthesis, PE => PC (M00091)
  Phosphatidylethanolamine (PE) biosynthesis, ethanolamine => PE (M00092)
